LPS core biosynthesis in Pedobacter ginsengisoli

Class: Bacterial outer membrane biogenesis. Proteins placed by automatic annotation (unreviewed entries).

Member: lipid IVA 3-deoxy-D-manno-octulosonic acid transferase (EC 2.4.99.12). Genes: CPT03_15120 (A0A2D1U7X5)
  lipid IVA (E. coli) + CMP-3-deoxy-beta-D-manno-octulosonate = alpha-Kdo-(2->6)-lipid IVA (E. coli) + CMP + H(+) [RHEA:28066]
